A KEGG organism pathway
Organism: Amycolatopsis mediterranei S699 (Prokaryotes > Bacteria > Actinomycetota > Amycolatopsis)
Genes are placed on KEGG's reference pathway by orthology. The organism may not use every step.

Genes:
RAM_24430: aspartate racemase [K01779; EC 5.1.1.13]

Compounds on the reference map, across all species:
L-Serine; Viomycin; Bleomycin B2; Microcystin LR; Gramicidin S; Pristinamycin IA; Mycosubtilin; Tyrocidine; Fengycin; Surfactin; Lichenysin D; Iturin A; Bacillomycin D; Syringomycin; Bacitracin A; Aminomalonyl-[acp]; Colibactin

Name of this pathway: Nonribosomal peptide structures - Amycolatopsis mediterranei S699
KEGG pathway amn01054
Class: Metabolism > Metabolism of terpenoids and polyketides
